One subsystem of Gut microbiome atlas model msp_0257, a genome-scale metabolic model of unclassified Prevotella (metagenomic species pangenome msp_0257): 3 reactions.
The model file names no subsystems; reactions are grouped by the subsystem or pathway that their identifiers have in BiGG, VMH, KEGG or MetaCyc, so a group may be only a fragment of its pathway.

reaction | equation | compartment | EC | gene rule | PMID
Carbonic acid hydro-lyase | H+ + H2CO3 <=> H2O + CO2 | cytosol | 4.2.1.1 | - | -
Ammonia:(acceptor) oxidoreductase | NADH + 2 H+ + Hydroxylamine => H2O + NAD + NH3 | cytosol | 1.7.1.10, 1.7.99.1 | - | -
ATP:carbamate phosphotransferase | ADP + Carbamoylphosphate => ATP + H+ + Carbamate | cytosol | 2.7.2.2 | - | -

Subsystem: Nitrogen metabolism